L-tryptophan biosynthesis in Actinomyces bowdenii

Class: Amino-acid biosynthesis. Proteins placed by automatic annotation (unreviewed entries).

Sub-pathway: L-tryptophan from chorismate
Step 2 of 5: anthranilate phosphoribosyltransferase (EC 2.4.2.18). Genes: trpD (EII10_09525, A0A3P1UZ30)
  N-(5-phospho-beta-D-ribosyl)anthranilate + diphosphate = 5-phospho-alpha-D-ribose 1-diphosphate + anthranilate [RHEA:11768]
Step 4 of 5: indole-3-glycerol-phosphate synthase (EC 4.1.1.48). Genes: EII10_12190 (A0A3P1UMI5)
  1-(2-carboxyphenylamino)-1-deoxy-D-ribulose 5-phosphate + H(+) = (1S,2R)-1-C-(indol-3-yl)glycerol 3-phosphate + CO2 + H2O [RHEA:23476]
Step 5 of 5: tryptophan synthase (EC 4.2.1.20). Genes: trpA (EII10_09535, A0A3P1V0X6)
  (1S,2R)-1-C-(indol-3-yl)glycerol 3-phosphate + L-serine = D-glyceraldehyde 3-phosphate + L-tryptophan + H2O [RHEA:10532]
Step 5 of 5: tryptophan synthase (EC 4.2.1.20); indole-3-glycerol-phosphate synthase (EC 4.1.1.48). Genes: trpB (EII10_09530, A0A3P1V1V4)
  (1S,2R)-1-C-(indol-3-yl)glycerol 3-phosphate + L-serine = D-glyceraldehyde 3-phosphate + L-tryptophan + H2O [RHEA:10532]
  1-(2-carboxyphenylamino)-1-deoxy-D-ribulose 5-phosphate + H(+) = (1S,2R)-1-C-(indol-3-yl)glycerol 3-phosphate + CO2 + H2O [RHEA:23476]
